(S)-3-hydroxy-3-methylglutaryl-CoA degradation in Metarhizium guizhouense ARSEF 977

Class: Metabolic intermediate metabolism. Proteins placed by automatic annotation (unreviewed entries).

Sub-pathway: acetoacetate from (S)-3-hydroxy-3-methylglutaryl-CoA
Step 1 of 1: hydroxymethylglutaryl-CoA lyase (EC 4.1.3.4). Genes: MGU_01333 (A0A0B4H7M9), MGU_04426 (A0A0B4HF61)
  (3S)-3-hydroxy-3-methylglutaryl-CoA = acetoacetate + acetyl-CoA [RHEA:24404]
